L-tryptophan biosynthesis in Stutzerimonas stutzeri ATCC 17588 = LMG 11199

Class: Amino-acid biosynthesis. Proteins placed by automatic annotation (unreviewed entries).

Sub-pathway: L-tryptophan from chorismate
Step 1 of 5: anthranilate synthase (EC 4.1.3.27). Genes: trpE (PSTAB_0639, F8H994)
  chorismate + L-glutamine = anthranilate + pyruvate + L-glutamate + H(+) [RHEA:21732]
Step 2 of 5: anthranilate phosphoribosyltransferase (EC 2.4.2.18). Genes: trpD (PSTAB_0641, F8H996)
  N-(5-phospho-beta-D-ribosyl)anthranilate + diphosphate = 5-phospho-alpha-D-ribose 1-diphosphate + anthranilate [RHEA:11768]
Step 3 of 5: phosphoribosylanthranilate isomerase (EC 5.3.1.24). Genes: trpF (PSTAB_1677, F8H7A2)
  N-(5-phospho-beta-D-ribosyl)anthranilate = 1-(2-carboxyphenylamino)-1-deoxy-D-ribulose 5-phosphate [RHEA:21540]
Step 4 of 5: indole-3-glycerol-phosphate synthase (EC 4.1.1.48). Genes: trpC (PSTAB_0642, F8H997)
  1-(2-carboxyphenylamino)-1-deoxy-D-ribulose 5-phosphate + H(+) = (1S,2R)-1-C-(indol-3-yl)glycerol 3-phosphate + CO2 + H2O [RHEA:23476]
Step 5 of 5: tryptophan synthase (EC 4.2.1.20). Genes: trpB (PSTAB_1638, F8H763), trpB (PSTAB_2935, F8H7H0), trpA (PSTAB_2936, F8H7H1)
  (1S,2R)-1-C-(indol-3-yl)glycerol 3-phosphate + L-serine = D-glyceraldehyde 3-phosphate + L-tryptophan + H2O [RHEA:10532]
